Thymidylate biosynthesis in Limnobaculum parvum HYN0051

Genome GCF_003096015.2 (Gammaproteobacteria); 5 of 7 orthologous groups present.

- NrdD, Anaerobic ribonucleoside-triphosphate reductase (COG1328; EC 1.1.98.6): HYN51_RS02110 (WP_108901327.1, 719 aa)
  a ribonucleoside 5'-triphosphate + formate + H(+) = a 2'-deoxyribonucleoside 5'-triphosphate + CO2 + H2O
- Dcd, dCTP deaminase (COG0717; EC 3.5.4.13): HYN51_RS05475 (WP_108901907.1, 193 aa)
  dCTP + H2O + H(+) = dUTP + NH4(+)
- Dut, dUTP pyrophosphatase (dUTPase) (COG0756; EC 3.6.1.23): HYN51_RS14980 (WP_192878415.1, 152 aa)
  dUTP + H2O = dUMP + diphosphate + H(+)
- ThyA, Thymidylate synthase (COG0207; EC 2.1.1.45): HYN51_RS03090 (WP_108901500.1, 264 aa)
  dUMP + (6R)-5,10-methylene-5,6,7,8-tetrahydrofolate = 7,8-dihydrofolate + dTMP
- Tmk, Thymidylate kinase (COG0125; EC 2.7.4.9): HYN51_RS07745 (WP_108899497.1, 211 aa)
  dTMP + ATP = dTDP + ADP
Not found in this genome: Dut2 (COG4508), ThyX (COG1351)
